MapMan bin: DNA damage response > DNA repair polymerase activities > DNA polymerase lambda (POLL)
Species: Aquilegia oxysepala
Database: MapMan bin assignment (PLAZA 5.0)
Identifier: 14.2.4
Parent bin: DNA damage response > DNA repair polymerase activities

Genes assigned to this bin (1):
- Aqoxy3G03082
